Protoporphyrin-IX biosynthesis in Campylobacter aviculae

Class: Porphyrin-containing compound metabolism. Proteins placed by automatic annotation (unreviewed entries).

Sub-pathway: 5-aminolevulinate from L-glutamyl-tRNA(Glu)
Step 1 of 2: glutamyl-tRNA reductase (EC 1.2.1.70). Genes: hemA (CQA76_06255, A0A4U7BIQ0)
  (S)-4-amino-5-oxopentanoate + tRNA(Glu) + NADP(+) = L-glutamyl-tRNA(Glu) + NADPH + H(+) [RHEA:12344]
Step 2 of 2: glutamate-1-semialdehyde 2,1-aminomutase (EC 5.4.3.8). Genes: hemL (CQA76_04090, A0A4U7BP69)
  (S)-4-amino-5-oxopentanoate = 5-aminolevulinate [RHEA:14265]

Sub-pathway: coproporphyrinogen-III from 5-aminolevulinate
Step 1 of 4: porphobilinogen synthase (EC 4.2.1.24). Genes: CQA76_06770 (A0A4U7BHJ9)
  2 5-aminolevulinate = porphobilinogen + 2 H2O + H(+) [RHEA:24064]
Step 2 of 4: hydroxymethylbilane synthase (EC 2.5.1.61). Genes: hemC (CQA76_06270, A0A4V6DWA2)
  4 porphobilinogen + H2O = hydroxymethylbilane + 4 NH4(+) [RHEA:13185]
Step 4 of 4: uroporphyrinogen decarboxylase (EC 4.1.1.37). Genes: hemE (CQA76_02235, A0A4U7BW73)
  uroporphyrinogen III + 4 H(+) = coproporphyrinogen III + 4 CO2 [RHEA:19865]

Sub-pathway: protoporphyrinogen-IX from coproporphyrinogen-III (AdoMet route)
Step 1 of 1: coproporphyrinogen dehydrogenase (EC 1.3.98.3). Genes: hemN (CQA76_06760, A0A4U7BQJ5)
  coproporphyrinogen III + 2 S-adenosyl-L-methionine = protoporphyrinogen IX + 2 5'-deoxyadenosine + 2 L-methionine + 2 CO2 [RHEA:15425]

Sub-pathway: protoporphyrin-IX from protoporphyrinogen-IX
Step 1 of 1. Genes: hemJ (CQA76_03025, A0A4U7BLQ9)
  protoporphyrinogen IX + 3 A = protoporphyrin IX + 3 AH2 [RHEA:62000]
